Protein lipoylation via exogenous pathway in Ichthyophthirius multifiliis

Class: Protein modification. Proteins placed by automatic annotation (unreviewed entries).

Sub-pathway: protein N(6)-(lipoyl)lysine from lipoate
Step 1 of 2: lipoate--protein ligase (EC 6.3.1.20). Genes: IMG5_003850 (G0QJB5)
  L-lysyl-[lipoyl-carrier protein] + (R)-lipoate + ATP = N(6)-[(R)-lipoyl]-L-lysyl-[lipoyl-carrier protein] + AMP + diphosphate + H(+) [RHEA:49288]

Not placed at a step:
Other members. Genes: IMG5_197010 (G0R589)
